Organism: Elsinoe australis. Proteins placed by automatic annotation (unreviewed entries).

Sub-pathway: sirohydrochlorin from precorrin-2
Step 1 of 1: precorrin-2 dehydrogenase (EC 1.3.1.76). Genes: B9Z65_2043 (A0A2P7YMW1)
  precorrin-2 + NAD(+) = sirohydrochlorin + NADH + 2 H(+) [RHEA:15613]

Pathway: siroheme biosynthesis (porphyrin-containing compound metabolism) in Elsinoe australis.
